isopropanol biosynthesis (engineered) in Hypericibacter adhaerens
Subsystem of Hypericibacter-adhaerens (paromita98/RECONSTRUCTION-OF-GENOME-SCALE-METABOLIC-MODEL), a genome-scale metabolic model of Hypericibacter adhaerens. It holds 6 reactions and 8 genes.

1. Acetoacetate carboxy-lyase (acetone-forming) (rxn00995_c0), EC 4.1.1.4
   H+ + Acetoacetate -> CO2 + Acetone  (cytosol)
   Genes: NZ_CP042582_1_2997861_2998604

2. Acetyl-CoA:acetyl-CoA C-acetyltransferase (rxn00178_c0), EC 2.3.1.9
   2 Acetyl-CoA <-> CoA + Acetoacetyl-CoA  (cytosol)
   Genes: NZ_CP042582_1_2041346_2042512 or NZ_CP042582_1_4502421_4503593 or NZ_CP042582_1_4973079_4971922 or NZ_CP042582_1_5308661_5309782 or NZ_CP042582_1_709560_708397

3. butanoyl-CoA:acetyl-CoA C-butanoyltransferase (rxn00874_c0), EC 2.3.1.9, 2.3.1.16
   Acetyl-CoA + Butyryl-CoA <-> CoA + 3-Oxohexanoyl-CoA  (cytosol)
   Genes: NZ_CP042582_1_4502391_4503671 or NZ_CP042582_1_4973085_4971922

4. pyruvate ferredoxin oxidoreductase (rxn05938_c0), EC 1.2.7.1, 1.2.7.2
   H+ + CO2 + Acetyl-CoA + 2 Reducedferredoxin <-> Pyruvate + CoA + 2 Oxidizedferredoxin  (cytosol)

5. PDH2 (rxn10951_c0), EC 1.2.7.1, 1.2.7.2
   2 H+ + Pyruvate + CoA + FMN -> CO2 + Acetyl-CoA + FMNH2  (cytosol)

6. 2-oxobutanoate:ferredoxin 2-oxidoreductase (CoA-propionylating) (rxn05940_c0), EC 1.2.7.1, 1.2.7.2
   CoA + 2-Oxobutyrate + 2 Oxidizedferredoxin -> H+ + CO2 + Propionyl-CoA + 2 Reducedferredoxin  (cytosol)